GDP-L-fucose biosynthesis via de novo pathway in Prevotella bivia DSM 20514

Class: Nucleotide-sugar biosynthesis. Proteins placed by automatic annotation (unreviewed entries).

Sub-pathway: GDP-L-fucose from GDP-alpha-D-mannose
Step 2 of 2: GDP-L-fucose synthase (EC 1.1.1.271). Genes: fcl (PrebiDRAFT_1902, I4ZBI8)
  GDP-beta-L-fucose + NADP(+) = GDP-4-dehydro-alpha-D-rhamnose + NADPH + H(+) [RHEA:18885]
